A KEGG organism pathway
Organism: Mus musculus (house mouse) (Eukaryotes > Animals > Mammals > Rodents)

## Interactions and regulation
Ghrh activates Ghrhr.
Ghrhr activates Gnas.
Gnas activates Adcy4 group (Adcy4, Adcy3, Adcy6, Adcy7, Adcy8, Adcy9, Adcy2, Adcy5, Adcy10, Adcy1).
Adcy4 group activates 3',5'-Cyclic AMP.
3',5'-Cyclic AMP activates Prkaca/Prkacb.
Prkaca/Prkacb activates Atf2 group (Atf2, Atf4, Creb1, Creb3, Atf6b, Creb3l2, Creb3l3, Creb5, Creb3l1, Creb3l4) by phosphorylation.
Prkaca/Prkacb indirectly activates Cacna1c group (Cacna1c, Cacna1d, Cacna1s, Cacna1f).
Atf2 group induces expression of Pou1f1 and Fos.
Fos induces expression of Gh.
Pou1f1 induces expression of Gh.
Sst activates Sstr1 group (Sstr1, Sstr2, Sstr3, Sstr5).
Sstr1 group activates Gnai1/Gnai2/Gnai3.
Gnai1/Gnai2/Gnai3 inhibits Adcy4 group.
Ghrl activates Ghsr.
Ghsr activates Gna11/Gnaq.
Ghsr binds Mrap2.
Gna11/Gnaq activates Plcb1 group (Plcb1, Plcb2, Plcb3, Plcb4).
Plcb1 group activates Diacylglycerol and D-myo-Inositol 1,4,5-trisphosphate.
Diacylglycerol activates Prkca/Prkcb/Prkcg.
D-myo-Inositol 1,4,5-trisphosphate activates Itpr1/Itpr2/Itpr3.
Calcium cation activates Prkca/Prkcb/Prkcg.
Prkca/Prkcb/Prkcg activates Cacna1c group.
Gh activates Ghr.
Ghr activates Jak2.
Jak2 activates Plcg1/Plcg2, Shc1 group (Shc1, Shc3, Shc2, Shc4), Stat1 group (Stat1, Stat3, Stat5a, Stat5b), Irs1 group (Irs1, Irs3, Irs4, Irs2) and Ptk2.
Plcg1/Plcg2 activates Diacylglycerol and D-myo-Inositol 1,4,5-trisphosphate.
Shc1 group activates Grb2.
Grb2 activates Sos1/Sos2.
Sos1/Sos2 activates Hras/Kras/Nras.
Hras/Kras/Nras activates Raf1.
Raf1 activates Map2k1/Map2k2 by phosphorylation.
Map2k1/Map2k2 activates Mapk1/Mapk3 by phosphorylation.
Mapk1/Mapk3 induces expression of Igf1, Junb, Socs3/Socs1/Socs2, Igfals, Fos and Igfbp3.
Irs1 group activates Pik3ca group (Pik3ca, Pik3cd, Pik3r1, Pik3r2, Pik3r3, Pik3cb).
Pik3ca group activates Akt1/Akt2/Akt3.
Akt1/Akt2/Akt3 inhibits Gsk3b.
Akt1/Akt2/Akt3 indirectly activates Mtor.
Mtor induces expression of Igf1, Junb, Socs3/Socs1/Socs2, Igfals, Fos and Igfbp3.
Gsk3b represses expression of Igf1, Junb, Socs3/Socs1/Socs2, Igfals, Fos and Igfbp3.
Stat1 group induces expression of Igf1, Junb, Socs3/Socs1/Socs2, Igfals, Fos and Igfbp3.
Ptk2 activates Bcar1 and Crk/Crkl.
Crk/Crkl activates Map3k1.
Map3k1 activates Map2k3/Map2k4/Map2k6 by phosphorylation.
Map2k3/Map2k4/Map2k6 activates Mapk10/Mapk8/Mapk9 and Mapk11 group (Mapk11, Mapk13, Mapk14, Mapk12) by phosphorylation.
Bcar1 activates Map3k1.

## Genes
Adcy4 (104110): adenylate cyclase type 4 [K08044; EC 4.6.1.1]
Adcy3 (104111): adenylate cyclase type 3 isoform 1 [K08043; EC 4.6.1.1]
Raf1 (110157): RAF proto-oncogene serine/threonine-protein kinase isoform 1 [K04366; EC 2.7.11.1]
Adcy6 (11512): adenylate cyclase type 6 isoform 2 [K08046; EC 4.6.1.1]
Adcy7 (11513): adenylate cyclase type 7 [K08047; EC 4.6.1.1]
Adcy8 (11514): adenylate cyclase type 8 isoform 1 [K08048; EC 4.6.1.1]
Adcy9 (11515): adenylate cyclase type 9 isoform 1 [K08049; EC 4.6.1.1]
Akt1 (11651): RAC-alpha serine/threonine-protein kinase isoform 1 [K04456; EC 2.7.11.1]
Akt2 (11652): RAC-beta serine/threonine-protein kinase [K04456; EC 2.7.11.1]
Atf2 (11909): cyclic AMP-dependent transcription factor ATF-2 isoform 1 [K04450]
Atf4 (11911): cyclic AMP-dependent transcription factor ATF-4 [K04374]
Cacna1c (12288): voltage-dependent L-type calcium channel subunit alpha-1C isoform 2 [K04850]
Cacna1d (12289): voltage-dependent L-type calcium channel subunit alpha-1D isoform 3 [K04851]
Cacna1s (12292): voltage-dependent L-type calcium channel subunit alpha-1S isoform 2 [K04857]
Socs3 (12702): suppressor of cytokine signaling 3 [K04696]
Socs1 (12703): suppressor of cytokine signaling 1 [K04694]
Creb1 (12912): cyclic AMP-responsive element-binding protein 1 isoform A [K05870]
Creb3 (12913): cyclic AMP-responsive element-binding protein 3 [K09048]
Crebbp (12914): histone lysine acetyltransferase CREBBP [K04498; EC 2.3.1.48]
Atf6b (12915): cyclic AMP-dependent transcription factor ATF-6 beta [K09049]
Bcar1 (12927): breast cancer anti-estrogen resistance protein 1 isoform B [K05726]
Crk (12928): adapter molecule crk isoform 2 [K04438]
Crkl (12929): crk-like protein isoform 1 [K04438]
Ptk2 (14083): focal adhesion kinase 1 isoform 1 [K05725; EC 2.7.10.2]
Fos (14281): protein c-Fos [K04379]
Gh (14599): somatotropin precursor [K05438]
Ghr (14600): growth hormone receptor isoform 2 precursor [K05080]
Ghrh (14601): somatoliberin preproprotein [K05260]
Ghrhr (14602): growth hormone-releasing hormone receptor precursor [K04584]
Gna11 (14672): guanine nucleotide-binding protein subunit alpha-11 [K04635]
Gnai1 (14677): guanine nucleotide-binding protein G(i) subunit alpha-1 [K04630]
Gnai2 (14678): guanine nucleotide-binding protein G(i) subunit alpha-2 [K04630]
Gnai3 (14679): guanine nucleotide-binding protein G(i) subunit alpha-3 [K04630]
Gnaq (14682): guanine nucleotide-binding protein G(q) subunit alpha [K04634]
Gnas (14683): protein GNAS isoform XLas [K04632]
Grb2 (14784): growth factor receptor-bound protein 2 [K04364]
Hras (15461): GTPase HRas isoform 1 [K02833]
Igf1 (16000): insulin-like growth factor I isoform 4 preproprotein [K05459]
Igfals (16005): insulin-like growth factor-binding protein complex acid labile subunit isoform 2 precursor [K17256]
Igfbp3 (16009): insulin-like growth factor-binding protein 3 precursor [K10138]
Irs1 (16367): insulin receptor substrate 1 [K16172]
Irs3 (16369): insulin receptor substrate 3 [K17445]
Irs4 (16370): insulin receptor substrate 4 [K17446]
Itpr1 (16438): inositol 1,4,5-trisphosphate receptor type 1 [K04958]
Itpr2 (16439): inositol 1,4,5-trisphosphate receptor type 2 isoform 1 [K04959]
Itpr3 (16440): inositol 1,4,5-trisphosphate receptor type 3 [K04960]
Jak2 (16452): tyrosine-protein kinase JAK2 [K04447; EC 2.7.10.2]
Junb (16477): transcription factor JunB [K09028]
Kras (16653): GTPase KRas isoform 2 [K07827]
Nras (18176): GTPase NRas [K07828]
Pik3ca (18706): phosphatidylinositol 4,5-bisphosphate 3-kinase catalytic subunit alpha isoform [K00922; EC 2.7.1.153]
Pik3cd (18707): phosphatidylinositol 4,5-bisphosphate 3-kinase catalytic subunit delta isoform isoform a [K00922; EC 2.7.1.153]
Pik3r1 (18708): phosphatidylinositol 3-kinase regulatory subunit alpha isoform 2 [K02649]
Pik3r2 (18709): phosphatidylinositol 3-kinase regulatory subunit beta isoform 1 [K02649]
Pik3r3 (18710): phosphatidylinositol 3-kinase regulatory subunit gamma isoform 1 [K02649]
Pou1f1 (18736): pituitary-specific positive transcription factor 1 isoform a [K09363]
Prkaca (18747): cAMP-dependent protein kinase catalytic subunit alpha isoform 1 [K04345; EC 2.7.11.11]
Prkacb (18749): cAMP-dependent protein kinase catalytic subunit beta isoform 1 [K04345; EC 2.7.11.11]
Prkca (18750): protein kinase C alpha type [K02677; EC 2.7.11.13]
Prkcb (18751): protein kinase C beta type isoform 2 [K02677, K19662; EC 2.7.11.13, 2.7.11.13]
Prkcg (18752): protein kinase C gamma type isoform 1 [K19663; EC 2.7.11.13]
Plcb1 (18795): 1-phosphatidylinositol 4,5-bisphosphate phosphodiesterase beta-1 isoform 1 [K05858; EC 3.1.4.11]
Plcb2 (18796): 1-phosphatidylinositol 4,5-bisphosphate phosphodiesterase beta-2 isoform a [K05858; EC 3.1.4.11]
Plcb3 (18797): 1-phosphatidylinositol 4,5-bisphosphate phosphodiesterase beta-3 isoform a [K05858; EC 3.1.4.11]
Plcb4 (18798): 1-phosphatidylinositol 4,5-bisphosphate phosphodiesterase beta-4 isoform a [K05858; EC 3.1.4.11]
Plcg1 (18803): 1-phosphatidylinositol 4,5-bisphosphate phosphodiesterase gamma-1 [K01116; EC 3.1.4.11]
Mapk11 (19094): mitogen-activated protein kinase 11 [K04441; EC 2.7.11.24]
Shc1 (20416): SHC-transforming protein 1 isoform a [K06279]
Shc3 (20418): SHC-transforming protein 3 [K17448]
Sst (20604): somatostatin precursor [K05237]
Sstr1 (20605): somatostatin receptor type 1 [K04217]
Sstr2 (20606): somatostatin receptor type 2 isoform A [K04218]
Sstr3 (20607): somatostatin receptor type 3 [K04219]
Sstr5 (20609): somatostatin receptor type 5 [K04221]
Sos1 (20662): son of sevenless homolog 1 [K03099]
Sos2 (20663): son of sevenless homolog 2 [K03099]
Ghsr (208188): growth hormone secretagogue receptor type 1 [K04284]
Stat1 (20846): signal transducer and activator of transcription 1 isoform 1 [K11220]
Stat3 (20848): signal transducer and activator of transcription 3 isoform 1 [K04692]
Stat5a (20850): signal transducer and activator of transcription 5A isoform 1 [K11223]
Stat5b (20851): signal transducer and activator of transcription 5B [K11224]
Creb3l2 (208647): cyclic AMP-responsive element-binding protein 3-like protein 2 [K09048]
Creb3l3 (208677): cyclic AMP-responsive element-binding protein 3-like protein 3 [K09048]
Adcy2 (210044): adenylate cyclase type 2 [K08042; EC 4.6.1.1]
Shc2 (216148): SHC-transforming protein 2 [K17447]
Socs2 (216233): suppressor of cytokine signaling 2 [K04695]
Adcy5 (224129): adenylate cyclase type 5 isoform 1 [K08045; EC 4.6.1.1]
Creb5 (231991): cyclic AMP-responsive element-binding protein 5 isoform 1 [K09047]
Plcg2 (234779): 1-phosphatidylinositol 4,5-bisphosphate phosphodiesterase gamma-2 [K05859; EC 3.1.4.11]
Akt3 (23797): RAC-gamma serine/threonine-protein kinase [K04456; EC 2.7.11.1]
Mrap2 (244958): melanocortin-2 receptor accessory protein 2 [K25968]
Map2k1 (26395): dual specificity mitogen-activated protein kinase kinase 1 isoform 1 [K04368; EC 2.7.12.2]
Map2k2 (26396): dual specificity mitogen-activated protein kinase kinase 2 isoform 1 [K04369; EC 2.7.12.2]
Map2k3 (26397): dual specificity mitogen-activated protein kinase kinase 3 [K04432; EC 2.7.12.2]
Map2k4 (26398): dual specificity mitogen-activated protein kinase kinase 4 isoform b [K04430; EC 2.7.12.2]
Map2k6 (26399): dual specificity mitogen-activated protein kinase kinase 6 isoform 1 [K04433; EC 2.7.12.2]
Map3k1 (26401): mitogen-activated protein kinase kinase kinase 1 [K04416; EC 2.7.11.25]
Mapk1 (26413): mitogen-activated protein kinase 1 [K04371; EC 2.7.11.24]
Mapk10 (26414): mitogen-activated protein kinase 10 isoform 1 [K04440; EC 2.7.11.24]
Mapk13 (26415): mitogen-activated protein kinase 13 [K04441; EC 2.7.11.24]
Mapk14 (26416): mitogen-activated protein kinase 14 isoform 1 [K04441; EC 2.7.11.24]
Mapk3 (26417): mitogen-activated protein kinase 3 [K04371; EC 2.7.11.24]
Mapk8 (26419): mitogen-activated protein kinase 8 isoform 1 [K04440; EC 2.7.11.24]
Mapk9 (26420): mitogen-activated protein kinase 9 isoform beta2 [K04440; EC 2.7.11.24]
Creb3l1 (26427): cyclic AMP-responsive element-binding protein 3-like protein 1 [K09048]
Adcy10 (271639): adenylate cyclase type 10 isoform 1 [K11265; EC 4.6.1.1]
Shc4 (271849): SHC-transforming protein 4 [K17449]
Mapk12 (29857): mitogen-activated protein kinase 12 isoform 1 [K04441; EC 2.7.11.24]
Ep300 (328572): histone acetyltransferase p300 [K04498; EC 2.3.1.48]
Irs2 (384783): insulin receptor substrate 2 [K07187]
Adcy1 (432530): adenylate cyclase type 1 [K08041; EC 4.6.1.1]
Cacna1f (54652): voltage-dependent L-type calcium channel subunit alpha-1F [K04853]
Gsk3b (56637): glycogen synthase kinase-3 beta isoform 1 [K03083; EC 2.7.11.26]
Mtor (56717): serine/threonine-protein kinase mTOR [K07203; EC 2.7.11.1]
Ghrl (58991): appetite-regulating hormone isoform 1 preproprotein [K05254]
Pik3cb (74769): phosphatidylinositol 4,5-bisphosphate 3-kinase catalytic subunit beta isoform [K00922; EC 2.7.1.153]
Creb3l4 (78284): cyclic AMP-responsive element-binding protein 3-like protein 4 isoform 1 [K09048]

The pathway described above: Growth hormone synthesis, secretion and action - Mus musculus (house mouse)
KEGG pathway mmu04935
Class: Organismal Systems > Endocrine system

Growth hormone (GH) is a peptide hormone secreted from the anterior pituitary and plays a critical role in cell growth, development, and metabolism throughout the body. GH secretion occurs episodically and is primarily under the control of two hypothalamic neuroendocrine hormones: GH-releasing hormone (GHRH), which stimulates GH secretion, and somatostatin, which inhibits GH secretion. GHRH interacts with a G protein-coupled receptor (GHRHR) in somatotroph cells to activate the cAMP signaling pathway, which leads to increased GH mRNA transcription and release. Once released into the circulation, GH binds to cell-surface GHR in target tissues such as liver, muscle, bone, and adipose tissue. Binding leads to activation of JAK2 that in turn triggers an array of signaling cascade including Raf-MEK-ERK, PI3K-Akt, and STAT5. ERK, Akt, and STAT5 all promote growth via the synthesis and secretion of IGF-1.
